Organism: Paenibacillus pini JCM 16418. Proteins placed by automatic annotation (unreviewed entries).

Sub-pathway: phenylpyruvate from prephenate
Step 1 of 1: prephenate dehydratase (EC 4.2.1.51). Genes: pheA (JCM16418_4233, W7YNS3)
  prephenate + H(+) = 3-phenylpyruvate + CO2 + H2O [RHEA:21648]

Pathway: L-phenylalanine biosynthesis (amino-acid biosynthesis) in Paenibacillus pini JCM 16418.
